# Cellular respiration > oxidative phosphorylation > ATP synthase complex > membrane MF0 subcomplex > subunit g

Organism: Anthoceros agrestis
Source: MapMan bin assignment (PLAZA 5.0)

Genes assigned to this bin (1):
- AagrBONN_evm.TU.Sc2ySwM_362.198

Identifier: 2.4.6.1.5
Parent bin: Cellular respiration > oxidative phosphorylation > ATP synthase complex > membrane MF0 subcomplex
